Thiamine metabolism in Tetrapisispora phaffii
Subsystem of ecModel_batch_improved (Yeast-Species-GEMs, ec_Tetrapisispora_phaffii_GEM), a genome-scale metabolic model of Tetrapisispora phaffii. It holds 10 reactions and 6 genes.

1. hydroxyethylthiazole kinase, EC 2.5.1.3, 2.7.1.50
   5-(2-hydroxyethyl)-4-methylthiazole + ATP → 4-methyl-5-(2-phosphonooxyethyl)thiazole + ADP + H+  (cytoplasm)
   Genes: G8BYX5_TETPH

2. thiamine-phosphate diphosphorylase, EC 2.5.1.3, 2.7.1.50
   4-amino-2-methyl-5-diphosphomethylpyrimidine + 4-methyl-5-(2-phosphonooxyethyl)thiazole + H+ → diphosphate + TMP  (cytoplasm)
   Genes: G8BYX5_TETPH

3. hydroxymethylpyrimidine kinase (ATP), EC 2.7.1.49, 2.7.4.7
   4-amino-5-hydroxymethyl-2-methylpyrimidine + ATP → 4-amino-2-methyl-5-phosphomethylpyrimidine + ADP + H+  (cytoplasm)
   Genes: G8C239_TETPH

4. phosphomethylpyrimidine kinase, EC 2.7.1.49, 2.7.4.7
   4-amino-2-methyl-5-phosphomethylpyrimidine + ATP → 4-amino-2-methyl-5-diphosphomethylpyrimidine + ADP  (cytoplasm)
   Genes: G8C239_TETPH

5. adenylate kinase (arm)
   AMP + ATP → pmet_r_0148  (cytoplasm)
   Genes: G8BUJ0_TETPH or G8BZZ1_TETPH

6. adenylate kinase (No1)
   pmet_r_0148 + 5.5556e-06 prot_G8BUJ0 → 2 ADP  (cytoplasm)
   Genes: G8BUJ0_TETPH

7. adenylate kinase (No2)
   pmet_r_0148 + 5.5556e-06 prot_G8BZZ1 → 2 ADP  (cytoplasm)
   Genes: G8BZZ1_TETPH

8. alkaline phosphatase (dihydroneopterin) (No1)
   7,8-dihydroneopterin 3'-triphosphate + 3 H2O + 1.2346e-07 prot_G8C015 → 7,8-dihydroneopterin + 2 H+ + 3 phosphate  (cytoplasm)
   Genes: G8C015_TETPH

9. thiamine diphosphokinase (No1)
   ATP + thiamine + 0.0040258 prot_G8BZ09 → AMP + H+ + TDP  (cytoplasm)
   Genes: G8BZ09_TETPH

10. thiamine-diphosphate kinase (No1)
   ATP + TDP + 0.0040258 prot_G8BZ09 → ADP + thiamine(1+) triphosphate(4-)  (cytoplasm)
   Genes: G8BZ09_TETPH